TRNA-queuosine biosynthesis in Pikeienuella piscinae

Class: tRNA modification. Proteins placed by automatic annotation (unreviewed entries).

Member: tRNA-guanosine(34) preQ1 transglycosylase (EC 2.4.2.29). Genes: tgt (G5B40_03425, A0A7L5BY89)
  7-aminomethyl-7-carbaguanine + guanosine(34) in tRNA = 7-aminomethyl-7-carbaguanosine(34) in tRNA + guanine [RHEA:24104]
Member: S-adenosylmethionine:tRNA ribosyltransferase-isomerase (EC 2.4.99.17). Genes: queA (G5B40_02945, A0A7L5BU65)
  7-aminomethyl-7-carbaguanosine(34) in tRNA + S-adenosyl-L-methionine = epoxyqueuosine(34) in tRNA + adenine + L-methionine + 2 H(+) [RHEA:32155]
Member: epoxyqueuosine reductase (EC 1.17.99.6). Genes: queG (G5B40_08790, A0A7L5BUN1)
  epoxyqueuosine(34) in tRNA + AH2 = queuosine(34) in tRNA + A + H2O [RHEA:32159]
